EMBL GEMs Corynebacterium frankenforstense DSM 45800 ST18: Oxidative Phosphorylation
Organism: Corynebacterium frankenforstense DSM 45800 ST18
16 reactions and 23 genes.
The model file names no subsystems; reactions are grouped by the subsystem or pathway that their identifiers have in BiGG, VMH, KEGG or MetaCyc, so a group may be only a fragment of its pathway.

- 2 H+ [cytosol] + 0.5 O2 [cytosol] + Ubiquinol-8 [cytosol] → H2O [cytosol] + Ubiquinone-8 [cytosol] + 2 H+ [extracellular space]. Cytochrome oxidase bd (ubiquinol-8: 2 protons), encoded by WP_075663644.1 and WP_075664871.1 and WP_083666836.1 and WP_083667031.1.
- L-Lactate + Ubiquinone-8 → Pyruvate + Ubiquinol-8 in the cytosol. L-Lactate dehydrogenase (ubiquinone) (EC 1.1.2.3), encoded by WP_075664725.1 or (WP_075664024.1 and WP_075664025.1 and WP_075664932.1).
- H2O + Pyruvate + Ubiquinone-8 → Acetate + CO2 + Ubiquinol-8 in the cytosol. Pyruvate oxidase, encoded by WP_075664520.1.
- L-Lactate + Menaquinone 8 → Menaquinol 8 + Pyruvate in the cytosol. L-Lactate dehydrogenase (menaquinone) (EC 1.1.2.3), encoded by WP_075664725.1 or (WP_075664024.1 and WP_075664025.1 and WP_075664932.1).
- H+ + Nicotinamide adenine dinucleotide - reduced + Ubiquinone-8 → Nicotinamide adenine dinucleotide + Ubiquinol-8 in the cytosol. NADH dehydrogenase (ubiquinone-8 ), encoded by WP_075663851.1.
- H+ + Nicotinamide adenine dinucleotide phosphate - reduced + Ubiquinone-8 → Nicotinamide adenine dinucleotide phosphate + Ubiquinol-8 in the cytosol. NADPH Quinone Reductase (Ubiquinone-8), encoded by WP_075663779.1.
- Nicotinamide adenine dinucleotide + Nicotinamide adenine dinucleotide phosphate - reduced → Nicotinamide adenine dinucleotide - reduced + Nicotinamide adenine dinucleotide phosphate in the cytosol. NAD transhydrogenase (EC 1.6.1.3), encoded by WP_075664284.1 and WP_075664285.1.
- H+ + Nicotinamide adenine dinucleotide phosphate - reduced + Ubiquinone → Nicotinamide adenine dinucleotide phosphate + Ubiquinol in the cytosol. QRr, encoded by WP_075663050.1.
- Nicotinamide adenine dinucleotide - reduced [cytosol] + Nicotinamide adenine dinucleotide phosphate [cytosol] + 2 H+ [extracellular space] → 2 H+ [cytosol] + Nicotinamide adenine dinucleotide [cytosol] + Nicotinamide adenine dinucleotide phosphate - reduced [cytosol]. NAD(P) transhydrogenase (EC 1.6.1.1), encoded by WP_075664284.1 and WP_075664285.1.
- Nicotinamide adenine dinucleotide - reduced [cytosol] + Nicotinamide adenine dinucleotide phosphate [cytosol] + 2 H+ [periplasm] → 2 H+ [cytosol] + Nicotinamide adenine dinucleotide [cytosol] + Nicotinamide adenine dinucleotide phosphate - reduced [cytosol]. NAD(P) transhydrogenase (periplasm) (EC 1.6.1.1), encoded by WP_075664284.1 and WP_075664285.1.
- H+ + Nicotinamide adenine dinucleotide phosphate - reduced + Oxidized thioredoxin → Nicotinamide adenine dinucleotide phosphate + Reduced thioredoxin in the cytosol. Thioredoxin reductase (NADPH) (EC 1.8.1.9), encoded by WP_075664700.1 or WP_075664741.1.
- 2 H+ [cytosol] + Plastoquinol [periplasm] + 2 Ferricytochrome c6 [periplasm] → 4 H+ [periplasm] + Plastoquinone [periplasm] + 2 Ferrocytochrome c6 [periplasm]. Cytochrome b6/f complex periplasm, no gene assigned.
- 4 H+ [cytosol] + 0.5 O2 [periplasm] + 2 Ferrocytochrome c6 [periplasm] → 2 H+ [periplasm] + H2O [periplasm] + 2 Ferricytochrome c6 [periplasm]. Cytochrome c oxidase, synechocystis (2 protons), no gene assigned.
- 4 H+ [cytosol] + Nicotinamide adenine dinucleotide phosphate - reduced [cytosol] + Plastoquinone [periplasm] → Nicotinamide adenine dinucleotide phosphate [cytosol] + 3 H+ [periplasm] + Plastoquinol [periplasm]. NAD(P)H dehydrogenase (plastoquinone-8 & 3 protons) (periplasm), no gene assigned.
- 2 H+ [cytosol] + 2 Ferricytochrome c [cytosol] + Ubiquinol [cytosol] → 2 H+ [extracellular space] + 2 Ferrocytochrome c C42H53FeN8O6S2 [cytosol] + Ubiquinone [cytosol]. CYO1a, encoded by WP_075664230.1 and WP_075664231.1 and WP_075664232.1.
- 0.5 O2 + 2 Ferrocytochrome c C42H53FeN8O6S2 → H2O + 2 Ferricytochrome c in the cytosol. CYO1b, encoded by WP_075663778.1 and WP_075664233.1 and WP_075664235.1 and WP_075664465.1.

Genes: WP_075664230.1, WP_075664231.1, WP_075664232.1, WP_075663778.1, WP_075664233.1, WP_075664235.1, WP_075664465.1, WP_075663644.1, WP_075664871.1, WP_083666836.1, WP_083667031.1, WP_075664725.1, WP_075664024.1, WP_075664025.1, WP_075664932.1, WP_075663851.1, WP_075663779.1, WP_075664284.1, WP_075664285.1, WP_075664520.1, WP_075663050.1, WP_075664700.1, WP_075664741.1